Ubiquinone biosynthesis in Curtobacterium flaccumfaciens pv. flaccumfaciens BRIP 70614

Genome GCF_017909455.1 (Actinomycetota); 4 of 9 orthologous groups present.

- UbiA, 4-hydroxybenzoate polyprenyltransferase (COG0382; EC 2.5.1.39): JG550_RS02230 (WP_209129054.1, 308 aa), JG550_RS14305 (WP_071406546.1, 289 aa)
- UbiH, 2-polyprenyl-6-methoxyphenol hydroxylase (COG0654; EC 1.14.13.240): JG550_RS06040 (WP_209130495.1, 396 aa), JG550_RS13405 (WP_247740772.1, 521 aa), JG550_RS13435 (WP_209132264.1, 375 aa), JG550_RS14300 (WP_244993215.1, 397 aa), JG550_RS15355 (WP_209129936.1, 415 aa)
- AarF, Probable protein kinase of UbiI (COG0661): JG550_RS10095 (WP_071403714.1, 563 aa)
- UbiG, 2-polyprenyl-6-hydroxyphenol methylase (COG2227; EC 2.1.1.222): JG550_RS03355 (WP_071406012.1, 220 aa), JG550_RS04530 (WP_209130213.1, 282 aa), JG550_RS04785 (WP_111038782.1, 240 aa), JG550_RS06505 (WP_209132320.1, 232 aa)
Not found in this genome: UbiC (COG3161), UbiD (COG0043), UbiX (COG0163), COQ7 (COG2941), COQ4 (COG5031)
